Pathway: Fructose and mannose metabolism - Paenibacillus taichungensis
KEGG pathway ptac00051
Organism: Paenibacillus taichungensis (Prokaryotes > Bacteria > Bacilli > Paenibacillus)
The steps and any description are KEGG's general ones. This genome's genes are matched to them by orthology.
Only part of this genome's gene assignments is listed here.
Class: Metabolism > Carbohydrate metabolism

[Reactions]
D-Fructose 6-phosphate => D-Fructose 1,6-bisphosphate. ATP + D-Fructose 6-phosphate <=> ADP + D-Fructose 1,6-bisphosphate (R00756, EC 2.7.1.11). Catalysed by 6-phosphofructokinase 1: pfkA (ACJYJG_10420).
D-Fructose 1,6-bisphosphate => D-Fructose 6-phosphate. D-Fructose 1,6-bisphosphate + H2O <=> D-Fructose 6-phosphate + Orthophosphate (R00762, EC 3.1.3.11). Catalysed by fructose-1,6-bisphosphatase II: glpX (ACJYJG_16070).
D-Fructose 1,6-bisphosphate <=> D-Glyceraldehyde 3-phosphate. D-Fructose 1,6-bisphosphate <=> Glycerone phosphate + D-Glyceraldehyde 3-phosphate (R01068, EC 4.1.2.13). Catalysed by fructose-bisphosphate aldolase, class II: fba (ACJYJG_00620).
D-Glyceraldehyde 3-phosphate <=> Glycerone phosphate (R01015, EC 5.3.1.1). Catalysed by triosephosphate isomerase (TIM): tpiA (ACJYJG_00940).
D-Fructose 1-phosphate <=> Glycerone phosphate + D-Glyceraldehyde (R02568, EC 4.1.2.13). Catalysed by fructose-bisphosphate aldolase, class II: fba.
D-Fructose 1-phosphate => D-Fructose 1,6-bisphosphate. ATP + D-Fructose 1-phosphate <=> ADP + D-Fructose 1,6-bisphosphate (R13203, EC 2.7.1.56). Catalysed by 1-phosphofructokinase: pfkB (ACJYJG_10065).
Fructan => D-Fructose. Fructan(n+1) + H2O <=> D-Fructose + Fructan(n) (R00879, EC 3.2.1.80). Catalysed by fructan beta-fructosidase: ACJYJG_29240.
L-Rhamnulose => L-Rhamnulose 1-phosphate. ATP + L-Rhamnulose <=> ADP + L-Rhamnulose 1-phosphate (R03014, EC 2.7.1.5). Catalysed by rhamnulokinase: ACJYJG_12780.
L-Rhamnulose 1-phosphate => (S)-Lactaldehyde + Glycerone phosphate. L-Rhamnulose 1-phosphate <=> Glycerone phosphate + (S)-Lactaldehyde (R02263, EC 4.1.2.19). Catalysed by rhamnulose-1-phosphate aldolase: rhaD (ACJYJG_07005).
alpha-D-Glucose <=> D-Fructose (R00878, EC 5.3.1.5). Catalysed by xylose isomerase: xylA (ACJYJG_26850).
L-Fucono-1,5-lactone => L-Fuconate. L-Fucono-1,5-lactone + H2O <=> L-Fuconate (R10689, EC 3.1.1.120). Catalysed by L-fucono-1,5-lactonase: ACJYJG_13805.
Mannitol => D-Mannitol 1-phosphate. Protein N(pi)-phospho-L-histidine + Mannitol <=> Protein histidine + D-Mannitol 1-phosphate (R02704, EC 2.7.1.197). Catalysed by mannitol PTS system EIICBA or EIICB component: ACJYJG_24535.
